One subsystem of EMBL GEMs Thalassobius maritimus DSM 28223, a genome-scale metabolic model of Thalassobius maritimus DSM 28223: 4 reactions and 3 genes.
The model file names no subsystems; reactions are grouped by the subsystem or pathway that their identifiers have in BiGG, VMH, KEGG or MetaCyc, so a group may be only a fragment of its pathway.

reaction | equation | compartment | EC | gene rule | PMID
2 Methylprop 2 enoyl CoA  2 Methylbut 2 enoyl CoA | H2O + Trans-2-Methylbut-2-enoyl-CoA <=> (S)-3-Hydroxy-2-methylbutyryl-CoA | cytosol | 4.2.1.17 | WP_072792910.1 or WP_072793555.1 | -
3 hydroxyacyl CoA dehydrogenase  2 Methylacetoacetyl CoA | NAD+ + (S)-3-Hydroxy-2-methylbutyryl-CoA <=> H+ + NADH + 2-Methyl-3-acetoacetyl-CoA | cytosol | 1.1.1.35 | - | -
2-Methylacetyl-CoA thiolase | CoA + 2-Methyl-3-acetoacetyl-CoA => Acetyl-CoA + Propanoyl-CoA | cytosol | 2.3.1.9 | WP_072793168.1 | -
2-oxoisovalerate dehydrogenase (acylating; 3-methyl-2-oxopentanoate) | (S)-3-Methyl-2-oxopentanoate + CoA + NAD+ => CO2 + NADH + 2-Methylbutanoyl-CoA | cytosol | 1.2.1.25 | - | -

Genes: WP_072792910.1, WP_072793555.1, WP_072793168.1

Subsystem: Valine, leucine and isoleucine degradation